Clusters of the STRING functional association network
Organism: Ovis aries

Mostly uncharacterized, incl. Rho guanine nucleotide exchange factor 10/17, and FFD box: PLEKHG3-2, ARHGEF10L-2, ESRP2, ARHGEF28, ESRP1, LST1, NOL8, SULT6B1, OSBPL3, ARHGEF10L, BSN, LSM14B, GRHL1, RALGPS2, ZDHHC23, SPTBN5, PLEKHG3
Mixed, incl. Rho guanine nucleotide exchange factor 10/17, and FFD box: PLEKHG3-2, ARHGEF10L-2, ESRP2, ESRP1, OSBPL3, ARHGEF10L, BSN, LSM14B, GRHL1, PLEKHG3
Rho guanine nucleotide exchange factor 10/17, and FFD box: ARHGEF10L-2, ESRP1, ARHGEF10L, LSM14B, GRHL1
Mixed, incl. Central nervous system formation, and ARHGEF1-like, PH domain: ARHGEF28, NOL8, SULT6B1, ZDHHC23, SPTBN5
Mixed, incl. Ovo-like, and Interferon regulatory factor, conserved site: CCDC88A, GRHL3, PRR15, RIPK4, IRF6, C7orf57, ZNF750, ARHGAP29, OVOL1, VAX1, OVOL2, MXD1, RHOV, W5QIG0_SHEEP, PLEKHH1
Mixed, incl. Cell cycle switching, and Zinc finger protein 750: GRHL3, RIPK4, IRF6, ZNF750, OVOL1, RHOV
Mixed, incl. Ovo-like, and MyTH4 domain: CCDC88A, PRR15, C7orf57, OVOL2, MXD1, PLEKHH1
Preribosome, small subunit precursor: LTV1, BYSL, NOB1, TSR1, RIOK2
Mixed, incl. Integrin, and Laminin interactions: LAMA1, ITGA9, LAMC2, ITGA6, PLEC-2, FLNC, PTK2, FLNA, ITGA3, COL17A1, ITGB6, LAMB1, LAMC3, LAMA3, ITGA1, ITGA8, VCL, FBLIM1, LAMA4, PTK2B, ITGB4, ITGB8, PXN, ITGB3, TLN1, FLNB, LAMB3, LAMA5, LAMA2, W5PXQ3_SHEEP, TNR, LAMB2, COL6A6, ITGA5, ITGAV, ITGB7, ITGA4, ITGB1, SRC, VTN, LOC101113636, LOC101114226, ITGA11, LAMC1, ITGB5, ITGA10, NID2, TLN2, FERMT2
Integrin, and Laminin interactions: LAMA1, ITGA9, LAMC2, ITGA6, PLEC-2, PTK2, ITGA3, COL17A1, ITGB6, LAMB1, LAMC3, LAMA3, ITGA1, ITGA8, VCL, LAMA4, PTK2B, ITGB4, ITGB8, PXN, ITGB3, TLN1, LAMB3, LAMA5, LAMA2, TNR, LAMB2, COL6A6, ITGA5, ITGAV, ITGB7, ITGA4, ITGB1, SRC, VTN, LOC101113636, LOC101114226, ITGA11, LAMC1, ITGB5, ITGA10, NID2, TLN2
Mixed, incl. Integrin domain superfamily, and Talin, central: ITGA9, PTK2, ITGB6, ITGA1, ITGA8, VCL, PTK2B, PXN, ITGB3, TLN1, TNR, ITGA5, ITGB7, ITGA4, ITGB1, SRC, VTN, LOC101113636, LOC101114226, ITGB5, ITGA10, TLN2
Mixed, incl. Integrin domain superfamily, and Talin, central: PTK2, ITGB6, ITGA1, ITGA8, VCL, PTK2B, PXN, ITGB3, TLN1, TNR, ITGA5, ITGB1, SRC, VTN, ITGB5, ITGA10, TLN2
Mixed, incl. GRB2:SOS provides linkage to MAPK signaling for Integrins, and Fibronectin matrix formation: PTK2, ITGA1, VCL, PTK2B, PXN, ITGB3, TLN1, ITGA5, ITGB1, SRC, ITGB5, TLN2
Mixed, incl. I/LWEQ domain, and Paxillin family: ITGA1, VCL, PXN, TLN1, ITGB5
Signal complex assembly, and Fibronectin matrix formation: PTK2, PTK2B, ITGA5, ITGB1, SRC
Immunoglobulin C2-set, and C-X3-C chemokine binding: ITGA9, ITGB7, ITGA4, LOC101113636, LOC101114226
Laminin interactions: LAMA1, LAMC2, ITGA3, LAMB1, LAMC3, LAMA3, LAMA4, ITGB8, LAMB3, LAMA5, LAMA2, LAMB2, ITGAV, LAMC1, NID2
Mixed, incl. Anchoring fibril formation, and Integrin alphav-beta8 complex: LAMC2, ITGA3, LAMA3, LAMA4, ITGB8, LAMB3, LAMB2, ITGAV
laminin-10 complex, and Laminin B domain: LAMB1, LAMA5, LAMA2, LAMC1, NID2
Filamin family, and Kindlin/fermitin, PH domain: FLNC, FLNA, FBLIM1, FLNB, W5PXQ3_SHEEP, FERMT2
Mixed, incl. CD36/scavenger receptor class B member 1, and Syndecan: THBS2-2, THBS3, SDC2, SDC4, W5Q6C9_SHEEP, LOC101114861, W5Q6N3_SHEEP, SDC1, THBS4, CD47, FN1, THBS1
CD36/scavenger receptor class B member 1, and Thrombospondin/cartilage oligomeric matrix protein, coiled-coil domain: THBS2-2, W5Q6C9_SHEEP, LOC101114861, W5Q6N3_SHEEP, THBS4
Collagen biosynthesis and modifying enzymes: W5NQ58_SHEEP, COL20A1, COL16A1, COL1A2, FMOD, COL5A1, COLGALT2, COL22A1, COL1A1, MMP12, THBS2, PLOD2, P3H3, COL4A1, COL21A1, COL12A1, COL4A2, COL23A1, COL25A1, BGN, ITGA2, COL11A2, COL15A1, W5PNP3_SHEEP, SERPINH1, W5PQH8_SHEEP, W5PQQ7_SHEEP, PCSK4, COL18A1, COL6A1, COL6A2, COL5A3, COL26A1, COL6A5, W5PZW6_SHEEP, PLOD3, CRTAP, LUM, DCN, COLGALT1, COL5A2, COL3A1, COL14A1, P3H4, COL8A1, PLOD1, COL4A5, COL4A6, COL11A1, PPIC, COL6A3, COL2A1, COL8A2, P3H1, P3H2, COL4A4, COL4A3, PPIB, FBN1
Collagen biosynthesis and modifying enzymes: W5NQ58_SHEEP, COL16A1, COL1A2, FMOD, COL5A1, COLGALT2, COL22A1, COL1A1, MMP12, THBS2, PLOD2, P3H3, COL4A1, COL21A1, COL12A1, COL4A2, COL23A1, BGN, ITGA2, COL11A2, COL15A1, SERPINH1, COL18A1, COL6A1, COL6A2, COL5A3, COL6A5, PLOD3, CRTAP, LUM, DCN, COLGALT1, COL5A2, COL3A1, COL14A1, P3H4, COL8A1, PLOD1, COL4A5, COL4A6, COL11A1, PPIC, COL6A3, COL2A1, COL8A2, P3H1, P3H2, COL4A4, COL4A3, PPIB, FBN1
Complex of collagen trimers, and Collagen biosynthesis and modifying enzymes: W5NQ58_SHEEP, COL16A1, COL1A2, FMOD, COL5A1, COLGALT2, COL22A1, COL1A1, MMP12, THBS2, PLOD2, COL4A1, COL21A1, COL12A1, COL4A2, COL23A1, BGN, ITGA2, COL11A2, COL15A1, COL18A1, COL6A1, COL6A2, COL5A3, COL6A5, PLOD3, LUM, DCN, COLGALT1, COL5A2, COL3A1, COL14A1, COL8A1, PLOD1, COL4A5, COL4A6, COL11A1, COL6A3, COL2A1, COL8A2, P3H2, COL4A4, COL4A3, FBN1
Mixed, incl. Collagen IV, non-collagenous, and Endothelial cell morphogenesis: COL16A1, COLGALT2, COL22A1, PLOD2, COL4A1, COL21A1, COL4A2, COL23A1, COL15A1, COL18A1, COL6A5, PLOD3, COLGALT1, COL14A1, COL8A1, PLOD1, COL4A5, COL4A6, COL8A2, P3H2, COL4A4, COL4A3
Mixed, incl. Collagen IV, non-collagenous, and Procollagen-lysine 5-dioxygenase activity: COL16A1, COLGALT2, PLOD2, COL4A1, COL4A2, COL6A5, PLOD3, COLGALT1, COL14A1, COL8A1, PLOD1, COL4A5, COL4A6, COL8A2, COL4A4, COL4A3
U3 snoRNA binding, and RNA helicase, DEAD-box type, Q motif: W5NWN9_SHEEP, DDX52, W5PK84_SHEEP, UTP25, DHX37, DDX47
Procollagen-lysine 5-dioxygenase activity, and Glycosyl transferase family 2: COL16A1, COLGALT2, PLOD2, PLOD3, COLGALT1, PLOD1
Collagen IV, non-collagenous: COL4A1, COL4A2, COL4A5, COL4A6, COL4A3
Mixed, incl. Collagenase NC10/endostatin, and Prolyl 3-hydroxylase: COL22A1, COL21A1, COL23A1, COL15A1, COL18A1, P3H2
Banded collagen fibril, and Small leucine-rich proteoglycan, class I, decorin/asporin/byglycan: COL1A2, FMOD, COL5A1, COL1A1, MMP12, COL12A1, BGN, ITGA2, COL11A2, COL6A1, COL6A2, COL5A3, LUM, DCN, COL5A2, COL3A1, COL11A1, COL6A3, COL2A1, FBN1
Banded collagen fibril, and Small leucine-rich proteoglycan, class I, decorin/asporin/byglycan: COL1A2, FMOD, COL5A1, COL1A1, BGN, ITGA2, COL6A1, COL6A2, COL5A3, LUM, DCN, COL5A2, COL3A1, COL6A3, FBN1
Platelet-derived growth factor binding, and Von Willebrand factor type A domain: COL1A2, COL1A1, ITGA2, COL6A1, COL6A2, COL3A1, COL6A3
Small leucine-rich proteoglycan, class I, decorin/asporin/byglycan, and Sequestering of BMP in extracellular matrix: FMOD, BGN, LUM, DCN, FBN1
Prolyl 3-hydroxylase, and Positive regulation by host of viral genome replication: P3H3, CRTAP, P3H4, P3H1, PPIB
Mixed, incl. NGF processing, and Axonogenesis involved in innervation: COL20A1, COL25A1, W5PNP3_SHEEP, PCSK4, COL26A1
Mixed, incl. PGBD-like superfamily, and Protease inhibitor I35 (TIMP): HYAL4, MMP15, MMP25, W5NTB5_SHEEP, SPP1, TIMP2, NID1, MMP13, MMP3, MMP1, MMP8, MMP27, MMP7, BCAN, MMP9, HSPG2, COL10A1, ADAMTS4, RUNX2, MMP19, MMP16, MMP24, ADAM12, TIMP1, SOX9, MMP17, ADAMTS5, MMP2, TIMP3, CD44, MMP14
PGBD-like superfamily, and Protease inhibitor I35 (TIMP): MMP15, MMP25, SPP1, TIMP2, MMP13, MMP3, MMP1, MMP8, MMP27, MMP7, MMP9, MMP16, MMP24, ADAM12, TIMP1, MMP17, MMP2, TIMP3, CD44, MMP14
Peptidase M10A, cysteine switch, zinc binding site, and Protease inhibitor I35 (TIMP): SPP1, TIMP2, MMP13, MMP3, MMP1, MMP8, MMP7, MMP9, MMP16, MMP24, TIMP1, MMP2, TIMP3, CD44, MMP14
